DTDP-L-rhamnose biosynthesis in Mucilaginibacter mallensis

Class: Carbohydrate biosynthesis. Proteins placed by automatic annotation (unreviewed entries).

Member: dTDP-4-dehydrorhamnose 3,5-epimerase (EC 5.1.3.13). Genes: SAMN05216490_3578 (A0A1H2AK94)
  dTDP-4-dehydro-6-deoxy-alpha-D-glucose = dTDP-4-dehydro-beta-L-rhamnose [RHEA:16969]
Member: dTDP-4-dehydrorhamnose reductase (EC 1.1.1.133). Genes: SAMN05216490_3577 (A0A1H2AKE0)
  dTDP-beta-L-rhamnose + NADP(+) = dTDP-4-dehydro-beta-L-rhamnose + NADPH + H(+) [RHEA:21796]
